Protein homeostasis > protein quality control > smallHsp holdase chaperone activities > class-C-VI protein
Solanum tuberosum, MapMan bin assignment (PLAZA 5.0)

Identifier: 19.1.8.6
Parent bin: Protein homeostasis > protein quality control > smallHsp holdase chaperone activities

Genes assigned to this bin (1):
- LOC102604571 (21.7 kDa class VI heat shock protein)
